Carubv10001695m.g targets
Capsella rubella, PlantRegMap

Method: promoter motif matches that lie in conserved elements or pass the FunTFBS conservation filter

Targets with a functional binding site (FunTFBS) (44):
Carubv10000281m.g, Carubv10001487m.g, Carubv10001680m.g, Carubv10001736m.g, Carubv10001997m.g, Carubv10002245m.g, Carubv10003198m.g, Carubv10003225m.g, Carubv10003706m.g, Carubv10003781m.g, Carubv10003846m.g, Carubv10004471m.g, Carubv10005519m.g, Carubv10007403m.g, Carubv10007493m.g, Carubv10008435m.g, Carubv10008702m.g, Carubv10009127m.g, Carubv10010192m.g, Carubv10010213m.g, Carubv10010620m.g, Carubv10011067m.g, Carubv10012022m.g, Carubv10012052m.g, Carubv10012245m.g,
Carubv10013226m.g, Carubv10016511m.g, Carubv10017056m.g, Carubv10017068m.g, Carubv10017220m.g, Carubv10018670m.g, Carubv10018944m.g, Carubv10022670m.g, Carubv10024084m.g, Carubv10024597m.g, Carubv10024601m.g, Carubv10025190m.g, Carubv10025273m.g, Carubv10025564m.g, Carubv10025723m.g, Carubv10025844m.g, Carubv10026978m.g, Carubv10027043m.g, Carubv10027069m.g

Targets with a motif in a conserved element (239):
Carubv10009883m.g, Carubv10018522m.g, Carubv10009966m.g, Carubv10021534m.g, Carubv10013688m.g, Carubv10005647m.g, Carubv10020430m.g, Carubv10000507m.g, Carubv10024845m.g, Carubv10028027m.g, Carubv10023908m.g, Carubv10020761m.g, Carubv10009470m.g, Carubv10002330m.g, Carubv10018990m.g, Carubv10019145m.g, Carubv10021122m.g, Carubv10016375m.g, Carubv10007159m.g, Carubv10022584m.g, Carubv10021588m.g, Carubv10018588m.g, Carubv10027950m.g, Carubv10010689m.g, Carubv10003638m.g,
Carubv10019755m.g, Carubv10006112m.g, Carubv10024046m.g, Carubv10021366m.g, Carubv10015193m.g, Carubv10008695m.g, Carubv10001006m.g, Carubv10014485m.g, Carubv10004174m.g, Carubv10025706m.g, Carubv10020964m.g, Carubv10014698m.g, Carubv10026484m.g, Carubv10027916m.g, Carubv10025091m.g, Carubv10005987m.g, Carubv10019665m.g, Carubv10003643m.g, Carubv10000457m.g, Carubv10021858m.g, Carubv10008897m.g, Carubv10003187m.g, Carubv10021814m.g, Carubv10018408m.g, Carubv10018592m.g,
Carubv10009327m.g, Carubv10006680m.g, Carubv10002011m.g, Carubv10010563m.g, Carubv10024015m.g, Carubv10017834m.g, Carubv10013996m.g, Carubv10009436m.g, Carubv10026472m.g, Carubv10024880m.g, Carubv10024668m.g, Carubv10005201m.g, Carubv10023589m.g, Carubv10017437m.g, Carubv10012577m.g, Carubv10016316m.g, Carubv10011736m.g, Carubv10013253m.g, Carubv10016487m.g, Carubv10011102m.g, Carubv10018604m.g, Carubv10013280m.g, Carubv10000066m.g, Carubv10025479m.g, Carubv10020627m.g,
Carubv10008771m.g, Carubv10006307m.g, Carubv10025324m.g, Carubv10000714m.g, Carubv10010533m.g, Carubv10010367m.g, Carubv10013976m.g, Carubv10025320m.g, Carubv10006114m.g, Carubv10000015m.g, Carubv10023722m.g, Carubv10005686m.g, Carubv10006316m.g, Carubv10026745m.g, Carubv10001638m.g, Carubv10009995m.g, Carubv10027291m.g, Carubv10018530m.g, Carubv10009887m.g, Carubv10007359m.g, Carubv10025169m.g, Carubv10018382m.g, Carubv10006864m.g, Carubv10005352m.g, Carubv10011470m.g,
Carubv10015250m.g, Carubv10024140m.g, Carubv10012348m.g, Carubv10002643m.g, Carubv10020960m.g, Carubv10003239m.g, Carubv10012529m.g, Carubv10017634m.g, Carubv10019630m.g, Carubv10002006m.g, Carubv10023151m.g, Carubv10014643m.g, Carubv10007021m.g, Carubv10003355m.g, Carubv10022367m.g, Carubv10006951m.g, Carubv10010453m.g, Carubv10013295m.g, Carubv10003641m.g, Carubv10022211m.g, Carubv10011395m.g, Carubv10012956m.g, Carubv10009104m.g, Carubv10011314m.g, Carubv10019584m.g,
Carubv10004161m.g, Carubv10025823m.g, Carubv10004694m.g, Carubv10000300m.g, Carubv10019254m.g, Carubv10020951m.g, Carubv10001932m.g, Carubv10021997m.g, Carubv10011986m.g, Carubv10005356m.g, Carubv10019086m.g, Carubv10002818m.g, Carubv10018331m.g, Carubv10012922m.g, Carubv10021802m.g, Carubv10023057m.g, Carubv10022316m.g, Carubv10008704m.g, Carubv10027493m.g, Carubv10027456m.g, Carubv10015925m.g, Carubv10015796m.g, Carubv10022350m.g, Carubv10008812m.g, Carubv10010411m.g,
Carubv10022075m.g, Carubv10001757m.g, Carubv10003854m.g, Carubv10022403m.g, Carubv10025350m.g, Carubv10014215m.g, Carubv10003148m.g, Carubv10013378m.g, Carubv10010475m.g, Carubv10014301m.g, Carubv10023537m.g, Carubv10007016m.g, Carubv10025952m.g, Carubv10009260m.g, Carubv10009526m.g, Carubv10010546m.g, Carubv10023670m.g, Carubv10014684m.g, Carubv10026610m.g, Carubv10016753m.g, Carubv10012891m.g, Carubv10000822m.g, Carubv10017549m.g, Carubv10014709m.g, Carubv10006489m.g,
Carubv10027720m.g, Carubv10009204m.g, Carubv10013385m.g, Carubv10028303m.g, Carubv10022536m.g, Carubv10008830m.g, Carubv10011226m.g, Carubv10013620m.g, Carubv10017279m.g, Carubv10002654m.g, Carubv10017267m.g, Carubv10018362m.g, Carubv10008380m.g, Carubv10020483m.g, Carubv10027868m.g, Carubv10027299m.g, Carubv10010140m.g, Carubv10020749m.g, Carubv10015330m.g, Carubv10004877m.g, Carubv10020465m.g, Carubv10008376m.g, Carubv10004142m.g, Carubv10011579m.g, Carubv10028504m.g,
Carubv10002063m.g, Carubv10014543m.g, Carubv10006011m.g, Carubv10024113m.g, Carubv10016076m.g, Carubv10011083m.g, Carubv10005196m.g, Carubv10003279m.g, Carubv10016164m.g, Carubv10012347m.g, Carubv10024746m.g, Carubv10001591m.g, Carubv10024779m.g, Carubv10022018m.g, Carubv10006210m.g, Carubv10024514m.g, Carubv10012274m.g, Carubv10024584m.g, Carubv10011059m.g, Carubv10008194m.g, Carubv10011890m.g, Carubv10014853m.g, Carubv10003693m.g, Carubv10013455m.g, Carubv10026463m.g,
Carubv10009124m.g, Carubv10026600m.g, Carubv10009956m.g, Carubv10015864m.g, Carubv10005967m.g, Carubv10028608m.g, Carubv10006416m.g, Carubv10011591m.g, Carubv10018659m.g, Carubv10023299m.g, Carubv10014735m.g, Carubv10021437m.g, Carubv10011550m.g, Carubv10000284m.g
